Amino acid metabolism > degradation > branched-chain amino acid > valine > 3-hydroxyisobutyrate dehydrogenase
Triticum turgidum, MapMan bin assignment (PLAZA 5.0)

Identifier: 4.2.7.6.1
Parent bin: Amino acid metabolism > degradation > branched-chain amino acid > valine

Genes assigned to this bin (2):
- TRITD7Bv1G194540
- TRITD7Av1G246510
